Phytohormone action > auxin > transport > polar auxin transport > auxin transporter (PIN)
Arabidopsis thaliana, MapMan bin assignment (PLAZA 5.0)

Identifier: 11.2.4.1.1
Parent bin: Phytohormone action > auxin > transport > polar auxin transport

Genes assigned to this bin (8):
- PIN6 (Auxin efflux carrier family protein)
- EIR1 (Auxin efflux carrier family protein)
- PIN1 (Auxin efflux carrier family protein)
- PIN3 (Auxin efflux carrier family protein)
- PIN4 (Auxin efflux carrier family protein)
- PIN5 (Auxin efflux carrier family protein)
- PIN8 (Auxin efflux carrier family protein)
- PIN7 (Auxin efflux carrier family protein)
